# Protein biosynthesis > organelle machinery > plastidial ribosome > large ribosomal subunit proteome > component psRPL13

Organism: Helianthus annuus
Source: MapMan bin assignment (PLAZA 5.0)

Genes assigned to this bin (3):
- HanXRQChr03g0060471
- HanXRQChr13g0389701
- HanXRQChr14g0429531

Identifier: 17.7.2.1.11
Parent bin: Protein biosynthesis > organelle machinery > plastidial ribosome > large ribosomal subunit proteome
